3,4-dihydroxybenzoate biosynthesis in Chania multitudinisentens RB-25

Class: Aromatic compound metabolism. Proteins placed by automatic annotation (unreviewed entries).

Sub-pathway: 3,4-dihydroxybenzoate from 3-dehydroquinate
Step 2 of 2: 3-dehydroshikimate dehydratase (EC 4.2.1.118). Genes: Z042_00795 (W0L7J2)
  3-dehydroshikimate = 3,4-dihydroxybenzoate + H2O [RHEA:24848]
